Transport, Inner Membrane in Bradyrhizobium erythrophlei GAS138 (part 2 of 2)
Subsystem of EMBL GEMs Bradyrhizobium erythrophlei GAS138, a genome-scale metabolic model of Bradyrhizobium erythrophlei GAS138. It holds 158 reactions and 108 genes.
The model file names no subsystems; reactions are grouped by the subsystem or pathway that their identifiers have in BiGG, VMH, KEGG or MetaCyc, so a group may be only a fragment of its pathway.

reaction | equation | compartment | EC | gene rule | PMID
Phosphatidate transport via ABC system (n-C12:0, periplasm) | ATP [cytosol] + H2O [cytosol] + 1,2-didodecanoyl-sn-glycerol 3-phosphate [cytosol] → ADP [cytosol] + H+ [cytosol] + Phosphate [cytosol] + 1,2-didodecanoyl-sn-glycerol 3-phosphate [periplasm] | several | - | WP_079601791.1 or WP_079604311.1 or WP_079605568.1 | -
Phosphatidate transport via ABC system (n-C14:0, periplasm) | ATP [cytosol] + H2O [cytosol] + 1,2-ditetradecanoyl-sn-glycerol 3-phosphate [cytosol] → ADP [cytosol] + H+ [cytosol] + Phosphate [cytosol] + 1,2-ditetradecanoyl-sn-glycerol 3-phosphate [periplasm] | several | - | WP_079601791.1 or WP_079604311.1 or WP_079605568.1 | -
Phosphatidate transport via ABC system (n-C14:1, periplasm) | ATP [cytosol] + H2O [cytosol] + 1,2-ditetradec-7-enoyl-sn-glycerol 3-phosphate [cytosol] → ADP [cytosol] + H+ [cytosol] + Phosphate [cytosol] + 1,2-ditetradec-7-enoyl-sn-glycerol 3-phosphate [periplasm] | several | - | WP_079601791.1 or WP_079604311.1 or WP_079605568.1 | -
Phosphatidate transport via ABC system (n-C16:0, periplasm) | ATP [cytosol] + H2O [cytosol] + 1,2-dihexadecanoyl-sn-glycerol 3-phosphate [cytosol] → ADP [cytosol] + H+ [cytosol] + Phosphate [cytosol] + 1,2-dihexadecanoyl-sn-glycerol 3-phosphate [periplasm] | several | - | WP_079601791.1 or WP_079604311.1 or WP_079605568.1 | -
Phosphatidate transport via ABC system (n-C16:1, periplasm) | ATP [cytosol] + H2O [cytosol] + 1,2-dihexadec-9-enoyl-sn-glycerol 3-phosphate [cytosol] → ADP [cytosol] + H+ [cytosol] + Phosphate [cytosol] + 1,2-dihexadec-9-enoyl-sn-glycerol 3-phosphate [periplasm] | several | - | WP_079601791.1 or WP_079604311.1 or WP_079605568.1 | -
Phosphatidate transport via ABC system (n-C18:0, periplasm) | ATP [cytosol] + H2O [cytosol] + 1,2-dioctadecanoyl-sn-glycerol 3-phosphate [cytosol] → ADP [cytosol] + H+ [cytosol] + Phosphate [cytosol] + 1,2-dioctadecanoyl-sn-glycerol 3-phosphate [periplasm] | several | - | WP_079601791.1 or WP_079604311.1 or WP_079605568.1 | -
Phosphatidate transport via ABC system (n-C18:1, periplasm) | ATP [cytosol] + H2O [cytosol] + 1,2-dioctadec-11-enoyl-sn-glycerol 3-phosphate [cytosol] → ADP [cytosol] + H+ [cytosol] + Phosphate [cytosol] + 1,2-dioctadec-11-enoyl-sn-glycerol 3-phosphate [periplasm] | several | - | WP_079601791.1 or WP_079604311.1 or WP_079605568.1 | -
Phosphatidylethanolamine transport via ABC system (n-C12:0, periplasm) | ATP [cytosol] + H2O [cytosol] + Phosphatidylethanolamine (didodecanoyl, n-C12:0) [cytosol] → ADP [cytosol] + H+ [cytosol] + Phosphate [cytosol] + Phosphatidylethanolamine (didodecanoyl, n-C12:0) [periplasm] | several | - | WP_079601791.1 or WP_079604311.1 or WP_079605568.1 | -
Phosphatidylethanolamine transport via ABC system (n-C14:0, periplasm) | ATP [cytosol] + H2O [cytosol] + Phosphatidylethanolamine (ditetradecanoyl, n-C14:0) [cytosol] → ADP [cytosol] + H+ [cytosol] + Phosphate [cytosol] + Phosphatidylethanolamine (ditetradecanoyl, n-C14:0) [periplasm] | several | - | WP_079601791.1 or WP_079604311.1 or WP_079605568.1 | -
Phosphatidylethanolamine transport via ABC system (n-C14:1, periplasm) | ATP [cytosol] + H2O [cytosol] + Phosphatidylethanolamine (ditetradec-7-enoyl, n-C14:1) [cytosol] → ADP [cytosol] + H+ [cytosol] + Phosphate [cytosol] + Phosphatidylethanolamine (ditetradec-7-enoyl, n-C14:1) [periplasm] | several | - | WP_079601791.1 or WP_079604311.1 or WP_079605568.1 | -
Phosphatidylethanolamine transport via ABC system (n-C16:0, periplasm) | ATP [cytosol] + H2O [cytosol] + Phosphatidylethanolamine (dihexadecanoyl, n-C16:0) [cytosol] → ADP [cytosol] + H+ [cytosol] + Phosphate [cytosol] + Phosphatidylethanolamine (dihexadecanoyl, n-C16:0) [periplasm] | several | - | WP_079601791.1 or WP_079604311.1 or WP_079605568.1 | -
Phosphatidylethanolamine transport via ABC system (n-C16:1, periplasm) | ATP [cytosol] + H2O [cytosol] + Phosphatidylethanolamine (dihexadec-9enoyl, n-C16:1) [cytosol] → ADP [cytosol] + H+ [cytosol] + Phosphate [cytosol] + Phosphatidylethanolamine (dihexadec-9enoyl, n-C16:1) [periplasm] | several | - | WP_079601791.1 or WP_079604311.1 or WP_079605568.1 | -
Phosphatidylethanolamine transport via ABC system (n-C18:0, periplasm) | ATP [cytosol] + H2O [cytosol] + Phosphatidylethanolamine (dioctadecanoyl, n-C18:0) [cytosol] → ADP [cytosol] + H+ [cytosol] + Phosphate [cytosol] + Phosphatidylethanolamine (dioctadecanoyl, n-C18:0) [periplasm] | several | - | WP_079601791.1 or WP_079604311.1 or WP_079605568.1 | -
Phosphatidylethanolamine transport via ABC system (n-C18:1, periplasm) | ATP [cytosol] + H2O [cytosol] + Phosphatidylethanolamine (dioctadec-11-enoyl, n-C18:1) [cytosol] → ADP [cytosol] + H+ [cytosol] + Phosphate [cytosol] + Phosphatidylethanolamine (dioctadec-11-enoyl, n-C18:1) [periplasm] | several | - | WP_079601791.1 or WP_079604311.1 or WP_079605568.1 | -
Phosphatidylglycerol transport via ABC system (n-C12:0, periplasm) | ATP [cytosol] + H2O [cytosol] + Phosphatidylglycerol (didodecanoyl, n-C12:0) [cytosol] → ADP [cytosol] + H+ [cytosol] + Phosphate [cytosol] + Phosphatidylglycerol (didodecanoyl, n-C12:0) [periplasm] | several | - | WP_079601791.1 or WP_079604311.1 or WP_079605568.1 | -
Phosphatidylglycerol transport via ABC system (n-C14:0, periplasm) | ATP [cytosol] + H2O [cytosol] + Phosphatidylglycerol (ditetradecanoyl, n-C14:0) [cytosol] → ADP [cytosol] + H+ [cytosol] + Phosphate [cytosol] + Phosphatidylglycerol (ditetradecanoyl, n-C14:0) [periplasm] | several | - | WP_079601791.1 or WP_079604311.1 or WP_079605568.1 | -
Phosphatidylglycerol transport via ABC system (n-C14:1, periplasm) | ATP [cytosol] + H2O [cytosol] + Phosphatidylglycerol (ditetradec-7-enoyl, n-C14:1) [cytosol] → ADP [cytosol] + H+ [cytosol] + Phosphate [cytosol] + Phosphatidylglycerol (ditetradec-7-enoyl, n-C14:1) [periplasm] | several | - | WP_079601791.1 or WP_079604311.1 or WP_079605568.1 | -
Phosphatidylglycerol transport via ABC system (n-C16:0, periplasm) | ATP [cytosol] + H2O [cytosol] + Phosphatidylglycerol (dihexadecanoyl, n-C16:0) [cytosol] → ADP [cytosol] + H+ [cytosol] + Phosphate [cytosol] + Phosphatidylglycerol (dihexadecanoyl, n-C16:0) [periplasm] | several | - | WP_079601791.1 or WP_079604311.1 or WP_079605568.1 | -
Phosphatidylglycerol transport via ABC system (n-C16:1, periplasm) | ATP [cytosol] + H2O [cytosol] + Phosphatidylglycerol (dihexadec-9-enoyl, n-C16:1) [cytosol] → ADP [cytosol] + H+ [cytosol] + Phosphate [cytosol] + Phosphatidylglycerol (dihexadec-9-enoyl, n-C16:1) [periplasm] | several | - | WP_079601791.1 or WP_079604311.1 or WP_079605568.1 | -
Phosphatidylglycerol transport via ABC system (n-C18:0, periplasm) | ATP [cytosol] + H2O [cytosol] + Phosphatidylglycerol (dioctadecanoyl, n-C18:0) [cytosol] → ADP [cytosol] + H+ [cytosol] + Phosphate [cytosol] + Phosphatidylglycerol (dioctadecanoyl, n-C18:0) [periplasm] | several | - | WP_079601791.1 or WP_079604311.1 or WP_079605568.1 | -
Phosphatidylglycerol transport via ABC system (n-C18:1, periplasm) | ATP [cytosol] + H2O [cytosol] + Phosphatidylglycerol (dioctadec-11-enoyl, n-C18:1) [cytosol] → ADP [cytosol] + H+ [cytosol] + Phosphate [cytosol] + Phosphatidylglycerol (dioctadec-11-enoyl, n-C18:1) [periplasm] | several | - | WP_079601791.1 or WP_079604311.1 or WP_079605568.1 | -
Phosphatidylglycerophosphate transport via ABC system (n-C12:0, periplasm) | ATP [cytosol] + H2O [cytosol] + Phosphatidylglycerophosphate (didodecanoyl, n-C12:0) [cytosol] → ADP [cytosol] + H+ [cytosol] + Phosphate [cytosol] + Phosphatidylglycerophosphate (didodecanoyl, n-C12:0) [periplasm] | several | - | WP_079601791.1 or WP_079604311.1 or WP_079605568.1 | -
Phosphatidylglycerophosphate transport via ABC system (n-C14:0, periplasm) | ATP [cytosol] + H2O [cytosol] + Phosphatidylglycerophosphate (ditetradecanoyl, n-C14:0) [cytosol] → ADP [cytosol] + H+ [cytosol] + Phosphate [cytosol] + Phosphatidylglycerophosphate (ditetradecanoyl, n-C14:0) [periplasm] | several | - | WP_079601791.1 or WP_079604311.1 or WP_079605568.1 | -
Phosphatidylglycerophosphate transport via ABC system (n-C14:1, periplasm) | ATP [cytosol] + H2O [cytosol] + Phosphatidylglycerophosphate (ditetradec-7-enoyl, n-C14:1) [cytosol] → ADP [cytosol] + H+ [cytosol] + Phosphate [cytosol] + Phosphatidylglycerophosphate (ditetradec-7-enoyl, n-C14:1) [periplasm] | several | - | WP_079601791.1 or WP_079604311.1 or WP_079605568.1 | -
Phosphatidylglycerophosphate transport via ABC system (n-C16:0, periplasm) | ATP [cytosol] + H2O [cytosol] + Phosphatidylglycerophosphate (dihexadecanoyl, n-C16:0) [cytosol] → ADP [cytosol] + H+ [cytosol] + Phosphate [cytosol] + Phosphatidylglycerophosphate (dihexadecanoyl, n-C16:0) [periplasm] | several | - | WP_079601791.1 or WP_079604311.1 or WP_079605568.1 | -
Phosphatidylglycerophosphate transport via ABC system (n-C16:1, periplasm) | ATP [cytosol] + H2O [cytosol] + Phosphatidylglycerophosphate (dihexadec-9-enoyl, n-C16:1) [cytosol] → ADP [cytosol] + H+ [cytosol] + Phosphate [cytosol] + Phosphatidylglycerophosphate (dihexadec-9-enoyl, n-C16:1) [periplasm] | several | - | WP_079601791.1 or WP_079604311.1 or WP_079605568.1 | -
Phosphatidylglycerophosphate transport via ABC system (n-C18:0, periplasm) | ATP [cytosol] + H2O [cytosol] + Phosphatidylglycerophosphate (dioctadecanoyl, n-C18:0) [cytosol] → ADP [cytosol] + H+ [cytosol] + Phosphate [cytosol] + Phosphatidylglycerophosphate (dioctadecanoyl, n-C18:0) [periplasm] | several | - | WP_079601791.1 or WP_079604311.1 or WP_079605568.1 | -
Phosphatidylglycerophosphate transport via ABC system (n-C18:1, periplasm) | ATP [cytosol] + H2O [cytosol] + Phosphatidylglycerophosphate (dioctadec-11-enoyl, n-C18:1) [cytosol] → ADP [cytosol] + H+ [cytosol] + Phosphate [cytosol] + Phosphatidylglycerophosphate (dioctadec-11-enoyl, n-C18:1) [periplasm] | several | - | WP_079601791.1 or WP_079604311.1 or WP_079605568.1 | -
L-phenylalanine reversible transport via proton symport (periplasm) | H+ [periplasm] + L-Phenylalanine [periplasm] ⇌ H+ [cytosol] + L-Phenylalanine [cytosol] | several | - | WP_079604927.1 | -
Phosphate transport in via three Na+ symporter (periplasm) | 3 Sodium [periplasm] + Phosphate [periplasm] → 3 Sodium [cytosol] + Phosphate [cytosol] | several | - | WP_079602475.1 | -
Inorganic diphosphatase (one proton translocation) (periplasm) | H2O [cytosol] + Diphosphate [cytosol] → 2 Phosphate [cytosol] + H+ [periplasm] | several | 3.6.1.1 | WP_079603497.1 | -
H+/Propionate symporter (periplasm) | H+ [periplasm] + Propionate (n-C3:0) [periplasm] → H+ [cytosol] + Propionate (n-C3:0) [cytosol] | several | - | WP_079600821.1 | -
Na+/Propionate symporter (periplasm) | Sodium [periplasm] + Propionate (n-C3:0) [periplasm] → Sodium [cytosol] + Propionate (n-C3:0) [cytosol] | several | - | WP_079600821.1 | -
L-proline transport via ABC system (periplasm) | ATP [cytosol] + H2O [cytosol] + L-Proline [periplasm] → ADP [cytosol] + H+ [cytosol] + Phosphate [cytosol] + L-Proline [cytosol] | several | - | WP_079601688.1 and WP_079602815.1 and WP_079602816.1 and WP_079602817.1 | -
L-proline reversible transport via proton symport (periplasm) | H+ [periplasm] + L-Proline [periplasm] ⇌ H+ [cytosol] + L-Proline [cytosol] | several | - | WP_079604943.1 or WP_079607661.1 | -
L-Prolinylglycine (Pro-Gly) transport via ABC system (periplasm) | ATP [cytosol] + H2O [cytosol] + L-Prolinylglycine [periplasm] → ADP [cytosol] + H+ [cytosol] + Phosphate [cytosol] + L-Prolinylglycine [cytosol] | several | - | WP_079601397.1 and WP_079601398.1 and WP_079601400.1 and WP_079601405.1 and WP_079601408.1 | -
Putrescine transport via ABC system (periplasm) | ATP [cytosol] + H2O [cytosol] + Putrescine [periplasm] → ADP [cytosol] + H+ [cytosol] + Phosphate [cytosol] + Putrescine [cytosol] | several | 3.6.3.31 | WP_079606832.1 or (WP_079600089.1 and WP_079600090.1 and WP_079601808.1 and WP_079607045.1) or (WP_079600089.1 and WP_079600090.1 and WP_079605146.1 and WP_079607045.1) | -
Pyruvate reversible transport via proton symport (periplasm) | H+ [periplasm] + Pyruvate [periplasm] ⇌ H+ [cytosol] + Pyruvate [cytosol] | several | - | WP_079600821.1 | -
Pyruvate transport via sodium symport | Sodium [periplasm] + Pyruvate [periplasm] → Sodium [cytosol] + Pyruvate [cytosol] | several | - | WP_079600821.1 | -
D-ribose transport via ABC system (periplasm) | ATP [cytosol] + H2O [cytosol] + D-Ribose [periplasm] → ADP [cytosol] + H+ [cytosol] + Phosphate [cytosol] + D-Ribose [cytosol] | several | 3.6.3.17 | WP_079603929.1 | -
Salmochelin S4 transport via ABC system periplasm | ATP [cytosol] + H2O [cytosol] + Salmochelin-S4 [cytosol] → ADP [cytosol] + H+ [cytosol] + Phosphate [cytosol] + Salmochelin-S4 [periplasm] | several | - | WP_079600773.1 or WP_079601428.1 | -
Shikimate transport in via proton symport (periplasm) | H+ [periplasm] + Shikimate [periplasm] → H+ [cytosol] + Shikimate [cytosol] | several | - | WP_079600805.1 or WP_079604854.1 | -
Sulfite transport via ABC system (periplasm) | ATP [cytosol] + H2O [cytosol] + Sulfite [periplasm] → ADP [cytosol] + H+ [cytosol] + Phosphate [cytosol] + Sulfite [cytosol] | several | - | WP_079605585.1 and WP_079605586.1 and WP_079605587.1 and WP_079607750.1 | -
Sulfoacetate transport via ABC system (periplasm) | ATP [cytosol] + H2O [cytosol] + Sulfoacetate [periplasm] → ADP [cytosol] + H+ [cytosol] + Phosphate [cytosol] + Sulfoacetate [cytosol] | several | - | (WP_079600531.1 and WP_079600532.1 and WP_079600764.1) or (WP_079600531.1 and WP_079600532.1 and WP_079606337.1) | -
T4HCINNM transport via diffusion  periplasm | Trans 4 Hydroxycinnamate [periplasm] ⇌ Trans 4 Hydroxycinnamate [cytosol] | several | - | - | -
D-tartrate transport via proton symport (3 H) (periplasm) | 3 H+ [periplasm] + D-tartrate [periplasm] → 3 H+ [cytosol] + D-tartrate [cytosol] | several | - | - | -
Taurine transport via ABC system (periplasm) | ATP [cytosol] + H2O [cytosol] + Taurine [periplasm] → ADP [cytosol] + H+ [cytosol] + Phosphate [cytosol] + Taurine [cytosol] | several | 3.6.3.36 | (WP_079600529.1 and WP_079600531.1 and WP_079600532.1) or (WP_079603095.1 and WP_079604847.1 and WP_079604848.1) or (WP_079603095.1 and WP_079604847.1 and WP_079606150.1) or (WP_079604847.1 and WP_079606150.1 and WP_079607349.1) | -
L-threonine transport via ABC system (periplasm) | ATP [cytosol] + H2O [cytosol] + L-Threonine [periplasm] → ADP [cytosol] + H+ [cytosol] + Phosphate [cytosol] + L-Threonine [cytosol] | several | - | (WP_079602955.1 and WP_079604134.1 and WP_079604135.1 and WP_079604136.1 and WP_079604137.1) or (WP_079604134.1 and WP_079604135.1 and WP_079604136.1 and WP_079604137.1 and WP_079604546.1) or (WP_079604134.1 and WP_079604135.1 and WP_079604136.1 and WP_079604137.1 and WP_079606365.1) | -
Toluene transport via diffusion | Toluene [periplasm] ⇌ Toluene [cytosol] | several | - | - | -
L-tyrosine reversible transport via proton symport (periplasm) | H+ [periplasm] + L-Tyrosine [periplasm] ⇌ H+ [cytosol] + L-Tyrosine [cytosol] | several | - | WP_079604927.1 | -
UHBZ1t LPAREN pp RPAREN | H+ [periplasm] + 4-Hydroxybenzoate [periplasm] ⇌ 4-Hydroxybenzoate [cytosol] + H+ [cytosol] | several | - | WP_079599872.1 | -
L-valine transport via ABC system (periplasm) | ATP [cytosol] + H2O [cytosol] + L-Valine [periplasm] → ADP [cytosol] + H+ [cytosol] + Phosphate [cytosol] + L-Valine [cytosol] | several | - | (WP_079601688.1 and WP_079602815.1 and WP_079602816.1 and WP_079602817.1) or (WP_079601505.1 and WP_079601507.1 and WP_079604353.1 and WP_079605658.1 and WP_079605669.1) or (WP_079602955.1 and WP_079604134.1 and WP_079604135.1 and WP_079604136.1 and WP_079604137.1) or (WP_079604134.1 and WP_079604135.1 and WP_079604136.1 and WP_079604137.1 and WP_079604546.1) or (WP_079604134.1 and WP_079604135.1 and WP_079604136.1 and WP_079604137.1 and WP_079606365.1) or (WP_079604134.1 and WP_079604136.1 and WP_079604137.1 and WP_079604138.1 and WP_079606206.1) | -
L-arabinose transport via proton symport (periplasm) | L-Arabinose [periplasm] + H+ [periplasm] ⇌ L-Arabinose [cytosol] + H+ [cytosol] | several | - | WP_079603164.1 | -
L-arabinose transport via proton antiport (periplasm) | L-Arabinose [cytosol] + H+ [periplasm] → H+ [cytosol] + L-Arabinose [periplasm] | several | - | WP_079603812.1 | -
Arsenate reversible transport via symport (periplasm) | H+ [periplasm] + Arsenate [periplasm] ⇌ Arsenate [cytosol] + H+ [cytosol] | several | - | WP_079602263.1 | -
Arsenate transporter via sodium antiport (periplasm) | Arsenate [cytosol] + Sodium [periplasm] → Sodium [cytosol] + Arsenate [periplasm] | several | - | WP_079603518.1 | -
D-carnitine outward transport (H+ antiport) | D-Carnitine [periplasm] + H+ [periplasm] ⇌ D-Carnitine [cytosol] + H+ [cytosol] | several | - | WP_079604943.1 or WP_079607661.1 | -
L-carnitine/D-carnitine antiporter (periplasm) | D-Carnitine [cytosol] + L-Carnitine [periplasm] → L-Carnitine [cytosol] + D-Carnitine [periplasm] | several | - | - | -
Chromate transport via ABC system (periplasm) | ATP [cytosol] + H2O [cytosol] + Chromate [periplasm] → ADP [cytosol] + H+ [cytosol] + Phosphate [cytosol] + Chromate [cytosol] | several | - | WP_079605585.1 and WP_079605586.1 and WP_079605587.1 and WP_079607750.1 | -
Chromate transport out via proton antiport (cytoplasm to periplasm) | H+ [periplasm] + Chromate [cytosol] → H+ [cytosol] + Chromate [periplasm] | several | - | WP_079602221.1 and WP_079604988.1 | -
L-cysteine uptake via ABC system (periplasm) | ATP [cytosol] + H2O [cytosol] + L-Cysteine [periplasm] → ADP [cytosol] + L-Cysteine [cytosol] + H+ [cytosol] + Phosphate [cytosol] | several | 3.6.3.21 | - | -
L-cysteine export via facilitated transport | L-Cysteine [cytosol] → L-Cysteine [periplasm] | several | - | WP_079604975.1 | -
D-arabinose transport via proton symport (periplasm) | H+ [periplasm] + D Arabinose [periplasm] → H+ [cytosol] + D Arabinose [cytosol] | several | - | WP_079603164.1 | -
D-arabinose transport via proton antiport (periplasm) | H+ [periplasm] + D Arabinose [cytosol] → H+ [cytosol] + D Arabinose [periplasm] | several | - | WP_079600794.1 or WP_079603812.1 | -
Formate transport via proton symport (uptake only, periplasm) | Formate [periplasm] + H+ [periplasm] → Formate [cytosol] + H+ [cytosol] | several | - | WP_079606931.1 | -
Formate transport via diffusion (cytoplasm to periplasm) | Formate [cytosol] → Formate [periplasm] | several | - | WP_079606931.1 | -
Oxalate:Formate antiporter (periplasm) | Formate [cytosol] + Oxalate [periplasm] ⇌ Oxalate [cytosol] + Formate [periplasm] | several | - | WP_079603880.1 | -
Indole transport via proton symport, irreversible (periplasm) | H+ [cytosol] + Indole [cytosol] → H+ [periplasm] + Indole [periplasm] | several | - | WP_079602228.1 or WP_079606949.1 or (WP_079599548.1 and WP_079606949.1) or (WP_079599584.1 and WP_079599585.1) or (WP_079599584.1 and WP_079599585.1 and WP_079602846.1) or (WP_079599584.1 and WP_079602846.1 and WP_079603933.1) | -
Indole transport via proton symport, reversible (periplasm) | H+ [periplasm] + Indole [periplasm] ⇌ H+ [cytosol] + Indole [cytosol] | several | - | - | -
Lactose transport via proton aniport (periplasm) | Lactose [cytosol] + H+ [periplasm] → H+ [cytosol] + Lactose [periplasm] | several | - | WP_079603812.1 | -
Lactose transport via proton symport (periplasm) | H+ [periplasm] + Lactose [periplasm] ⇌ H+ [cytosol] + Lactose [cytosol] | several | - | - | -
Melibiose transport in via symport (periplasm) | H+ [periplasm] + Melibiose [periplasm] → H+ [cytosol] + Melibiose [cytosol] | several | - | - | -
Melibiose transport in via antiport (periplasm) | Melibiose [cytosol] + H+ [periplasm] → H+ [cytosol] + Melibiose [periplasm] | several | - | WP_079603812.1 | -
Succinate transport via proton symport (2 H) (periplasm) | 2 H+ [periplasm] + Succinate [periplasm] → 2 H+ [cytosol] + Succinate [cytosol] | several | - | WP_079602568.1 | -
Succinate transport out via proton antiport (periplasm) | Succinate [cytosol] + H+ [periplasm] → H+ [cytosol] + Succinate [periplasm] | several | - | - | -